A KEGG organism pathway
Organism: Hylobates moloch (silvery gibbon) (Eukaryotes > Animals > Mammals > Primates)
The steps and any description are KEGG's general ones. This genome's genes are matched to them by orthology.

Interactions and regulation (reference wiring, genes placed by orthology):
* Tetrahydrobiopterin is linked to NOS3 (relation type not given).
* NOS3 activates Nitric oxide.
* Heparan sulfate/Chondroitin sulfate/Hyaluronate binds GPC1 group (GPC1, SDC1, SDC2, SDC4).
* GPC1 group indirectly activates the complex of NOS3 + CAV1/CAV2/CAV3 + CALML5 group (CALML5, CALML3, CALM3, CALML4, CALM2, CALM1, CALML6, 116466871 [CALM], 116467516 [CALM]) + HSP90AB1 group (HSP90AB1, HSP90AA1, HSP90B1, 116469780 [HSP90B]).
* Calcium cation indirectly activates NOS3.
* KEAP1 dissociates from NFE2L2.
* NFE2L2 induces expression of 116464070 [HMOX1]/116464072 [HMOX1], GSTA4 group (GSTA4, MGST2, GSTM3, MGST1, MGST3, GSTO2, GSTO1, GSTP1, 116459168 [GST], 116459172 [GST], 116459174 [GST], 116460497 [GST], 116460498 [GST], 116460501 [GST], 116469644 [GST], 116469646 [GST], 116475737 [GST]), NQO1, SQSTM1, TXN2 group (TXN2, TXN, 116466686 [TXN], 116482881 [TXN], 116485115 [TXN]), NOS3, NPPC, ASS1 group (ASS1, 116462617 [argG], 116481234 [argG], 116484768 [argG]), THBD and PLAT.
* PECAM1 indirectly activates PIK3CB group (PIK3CB, PIK3CA, PIK3CD, PIK3R1, PIK3R3, PIK3R2).
* PIK3CB group indirectly activates AKT3/AKT2/AKT1 and ITGA2B/ITGAV/ITGB3.
* AKT3/AKT2/AKT1 activates NOS3 by phosphorylation.
* ITGA2B/ITGAV/ITGB3 activates SRC.
* SRC activates PTK2 by phosphorylation.
* PTK2 indirectly activates AKT3/AKT2/AKT1.
* PTK2 activates ARHGEF2.
* ARHGEF2 activates RHOA/116469279 [RHOA].
* RHOA/116469279 [RHOA] activates ACTG1/ACTB.
* The complex of CDH5 + KDR + CTNNB1 indirectly activates PRKAA1/PRKAA2 and PIK3CB group.
* MAP2K5 activates MAPK7 by phosphorylation.
* MAPK7 activates NFE2L2 by phosphorylation.
* MEF2A/MEF2C induces expression of KLF2/116475298 [KLF2].
* KLF2/116475298 [KLF2] induces expression of 116464070 [HMOX1]/116464072 [HMOX1], GSTA4 group, NQO1, SQSTM1, TXN2 group, NOS3, NPPC, ASS1 group, THBD and PLAT.
* KLF2/116475298 [KLF2] binds NFKB1/RELA.
* NFKB1/RELA induces expression of MMP2/MMP9, CTSL, 116474482 [CCL2], VCAM1, ICAM1, SELE, TNF, IL1A/IL1B, IFNG, PDGFA/PDGFB, EDN1 and VEGFA.
* NFE2L2 indirectly activates DUSP1.
* DUSP1 inhibits MAPK8/MAPK10/MAPK9 and MAPK12 group (MAPK12, MAPK11, MAPK14, MAPK13) by phosphorylation.
* MAPK12 group activates FOS/JUN by phosphorylation.
* FOS/JUN induces expression of MMP2/MMP9, CTSL, 116474482 [CCL2], VCAM1, ICAM1, SELE, TNF, IL1A/IL1B, IFNG, PDGFA/PDGFB, EDN1 and VEGFA.
* MAPK8/MAPK10/MAPK9 activates FOS/JUN by phosphorylation.
* The complex of CDH5 + PECAM1 + KDR indirectly activates ITGAV/ITGB3.
* ITGAV/ITGB3 indirectly activates NFKB1/RELA.
* IL1R1/IL1R2 indirectly activates MAP3K7 and MAP3K5.
* MAP3K7 activates IKBKG/CHUK/IKBKB by phosphorylation.
* IKBKG/CHUK/IKBKB indirectly activates NFKB1/RELA.
* MAP3K5 activates MAP2K4/MAP2K7 and MAP2K4/MAP2K6 by phosphorylation.
* MAP2K4/MAP2K6 activates MAPK12 group by phosphorylation.
* MAP2K4/MAP2K7 activates MAPK8/MAPK10/MAPK9 by phosphorylation.
* TP53 binds SUMO3 group (SUMO3, SUMO2, SUMO1, 116456155 [SUMO], 116461226 [SUMO], 116464969 [SUMO], 116466707 [SUMO], 116474127 [SUMO]).
* BMP4 activates BMPR2 group (BMPR2, ACVR2A, ACVR2B, ACVR1, BMPR1A, BMPR1B, 116468683 [BMPR1A]).
* BMPR2 group indirectly activates the complex of NOX1 + 116470716 [CYBA] + NCF1 + NCF2 + RAC1 group (RAC1, RAC2, RAC3, 116480287 [RAC1]).
* The complex of NOX1 + 116470716 [CYBA] + NCF1 + NCF2 + RAC1 group indirectly activates Superoxide.
* Peroxynitrite indirectly activates PRKCZ.
* PRKCZ inhibits MAPK7 by phosphorylation.
* PRKCZ binds PIAS4.
* The complex of PIAS4 + PRKCZ activates the complex of TP53 + SUMO3 group.
* TP53 indirectly inhibits BCL2.

Genes:
* 116456155: small ubiquitin-related modifier 3-like [K12160]
* FOS (116456218): protein c-Fos [K04379]
* PRKAA1 (116456560): 5'-AMP-activated protein kinase catalytic subunit alpha-1 isoform X1 [K07198; EC 2.7.11.31]
* NCF2 (116457296): neutrophil cytosol factor 2 isoform X1 [K08010]
* JUN (116457363): transcription factor Jun [K04448]
* BMPR1B (116457737): bone morphogenetic protein receptor type-1B isoform X1 [K13578; EC 2.7.11.30]
* AKT3 (116457903): RAC-gamma serine/threonine-protein kinase isoform X1 [K04456; EC 2.7.11.1]
* PRKAA2 (116458112): 5'-AMP-activated protein kinase catalytic subunit alpha-2 isoform X1 [K07198; EC 2.7.11.31]
* PECAM1 (116458511): platelet endothelial cell adhesion molecule isoform X1 [K06471]
* MAPK12 (116458518): mitogen-activated protein kinase 12 isoform X2 [K04441; EC 2.7.11.24]
* MAPK11 (116458519): mitogen-activated protein kinase 11 isoform X1 [K04441; EC 2.7.11.24]
* RAC2 (116458566): ras-related C3 botulinum toxin substrate 2 [K07860]
* PDGFB (116458711): platelet-derived growth factor subunit B [K17386]
* TXN2 (116458929): thioredoxin, mitochondrial [K03671]
* TP53 (116459052): cellular tumor antigen p53 [K04451]
* 116459168: glutathione S-transferase theta-2 [K00799; EC 2.5.1.18]
* 116459172: glutathione S-transferase theta-4 isoform X1 [K00799; EC 2.5.1.18]
* 116459174: glutathione S-transferase theta-1 isoform X1 [K00799; EC 2.5.1.18]
* MAP2K4 (116459332): dual specificity mitogen-activated protein kinase kinase 4 isoform X2 [K04430; EC 2.7.12.2]
* MAPK14 (116459642): mitogen-activated protein kinase 14 isoform X1 [K04441; EC 2.7.11.24]
* MAPK13 (116459649): mitogen-activated protein kinase 13 [K04441; EC 2.7.11.24]
* VEGFA (116459737): vascular endothelial growth factor A, long form isoform X1 [K05448]
* GSTA4 (116459845): glutathione S-transferase A4 [K00799; EC 2.5.1.18]
* TNF (116460115): tumor necrosis factor isoform X2 [K03156]
* EDN1 (116460172): endothelin-1 isoform X2 [K16366]
* HSP90AB1 (116460213): heat shock protein HSP 90-beta [K04079]
* 116460497: glutathione S-transferase A1 [K00799; EC 2.5.1.18]
* 116460498: glutathione S-transferase A5 [K00799; EC 2.5.1.18]
* 116460501: glutathione S-transferase A3 [K00799; EC 2.5.1.18]
* BMPR1A (116460515): bone morphogenetic protein receptor type-1A [K04673; EC 2.7.11.30]
* MAPK8 (116460769): mitogen-activated protein kinase 8 isoform X1 [K04440; EC 2.7.11.24]
* SDC4 (116460961): syndecan-4 isoform X1 [K16338]
* SRC (116461023): proto-oncogene tyrosine-protein kinase Src isoform X1 [K05704; EC 2.7.10.2]
* THBD (116461060): thrombomodulin [K03907]
* 116461226: small ubiquitin-related modifier 5 [K12160]
* MMP9 (116461334): matrix metalloproteinase-9 isoform X2 [K01403; EC 3.4.24.35]
* IKBKB (116461632): inhibitor of nuclear factor kappa-B kinase subunit beta isoform X1 [K07209; EC 2.7.11.10]
* PLAT (116462082): tissue-type plasminogen activator [K01343; EC 3.4.21.68]
* PIK3CB (116462105): phosphatidylinositol 4,5-bisphosphate 3-kinase catalytic subunit beta isoform isoform X1 [K00922; EC 2.7.1.153]
* 116462617: LOW QUALITY PROTEIN: argininosuccinate synthase-like [K01940; EC 6.3.4.5]
* PIK3R1 (116462749): phosphatidylinositol 3-kinase regulatory subunit alpha isoform X1 [K02649]
* ACVR2A (116462882): activin receptor type-2A isoform X2 [K04670; EC 2.7.11.30]
* PDGFA (116462932): platelet-derived growth factor subunit A isoform X1 [K04359]
* MAPK10 (116463128): mitogen-activated protein kinase 10 isoform X1 [K04440; EC 2.7.11.24]
* 116464070: heme oxygenase 1 [K00510; EC 1.14.14.18]
* 116464072: heme oxygenase 1 [K00510; EC 1.14.14.18]
* MGST2 (116464221): microsomal glutathione S-transferase 2 isoform X1 [K00799; EC 2.5.1.18]
* IKBKG (116464818): NF-kappa-B essential modulator isoform X2 [K07210]
* 116464969: small ubiquitin-related modifier 2-like [K12160]
* 116466686: thioredoxin [K03671]
* CAV3 (116466693): caveolin-3 [K12959]
* 116466707: small ubiquitin-related modifier 2-like isoform X1 [K12160]
* 116466871: calmodulin-1-like [K02183]
* 116467516: uncharacterized protein LOC116467516 [K02183]
* KDR (116467558): vascular endothelial growth factor receptor 2 [K05098; EC 2.7.10.1]
* BCL2 (116468493): apoptosis regulator Bcl-2 [K02161]
* 116468683: LOW QUALITY PROTEIN: bone morphogenetic protein receptor type-1A-like [K04673; EC 2.7.11.30]
* RELA (116469011): transcription factor p65 isoform X1 [K04735]
* GSTP1 (116469088): glutathione S-transferase P [K23790; EC 2.5.1.18]
* 116469279: transforming protein RhoA-like [K04513]
* ARHGEF2 (116469297): rho guanine nucleotide exchange factor 2 isoform X1 [K12791]
* GSTM3 (116469643): glutathione S-transferase Mu 3 isoform X1 [K00799; EC 2.5.1.18]
* 116469644: glutathione S-transferase Mu 1 isoform X1 [K00799; EC 2.5.1.18]
* 116469646: glutathione S-transferase Mu 2 [K00799; EC 2.5.1.18]
* VCAM1 (116469708): vascular cell adhesion protein 1 [K06527]
* 116469780: heat shock protein 90kDa beta [K09487]
* MAP3K7 (116469793): mitogen-activated protein kinase kinase kinase 7 isoform X1 [K04427; EC 2.7.11.25]
* 116470716: cytochrome b-245 light chain [K08009]
* MEF2C (116471014): myocyte-specific enhancer factor 2C isoform X1 [K04454]
* MMP2 (116471259): 72 kDa type IV collagenase isoform X1 [K01398; EC 3.4.24.24]
* CDH5 (116471339): cadherin-5 isoform X1 [K06533]
* NQO1 (116471447): NAD(P)H dehydrogenase [quinone] 1 [K00355; EC 1.6.5.2]
* DUSP1 (116471853): dual specificity protein phosphatase 1 [K21278; EC 3.1.3.16, 3.1.3.48]
* SQSTM1 (116471948): sequestosome-1 isoform X1 [K14381]
* MAPK9 (116471970): mitogen-activated protein kinase 9 isoform X1 [K04440; EC 2.7.11.24]
* MGST1 (116472735): microsomal glutathione S-transferase 1 isoform X1 [K00799; EC 2.5.1.18]
* MAP3K5 (116472781): mitogen-activated protein kinase kinase kinase 5 isoform X1 [K04426; EC 2.7.11.25]
* PIK3R3 (116473104): phosphatidylinositol 3-kinase regulatory subunit gamma isoform X2 [K02649]
* SELE (116473257): E-selectin [K06494]
* MGST3 (116473303): glutathione S-transferase 3, mitochondrial [K00799; EC 2.5.1.18]
* RHOA (116473478): transforming protein RhoA [K04513]
* CTNNB1 (116473623): catenin beta-1 isoform X1 [K02105]
* ACVR2B (116473656): activin receptor type-2B isoform X3 [K13596; EC 2.7.11.30]
* 116474127: small ubiquitin-related modifier 2-like [K12160]
* 116474482: C-C motif chemokine 2 isoform X1 [K14624]
* CALML5 (116474613): calmodulin-like protein 5 [K02183]
* CALML3 (116474621): calmodulin-like protein 3 [K02183]
* ITGA2B (116474939): integrin alpha-IIb [K06476]
* ITGB3 (116475015): integrin beta-3 [K06493]
* CTSL (116475211): procathepsin L [K01365; EC 3.4.22.15]
* 116475298: krueppel-like factor 2 [K17845]
* TXN (116475533): thioredoxin [K03671]
* 116475737: glutathione S-transferase Mu 2-like [K00799; EC 2.5.1.18]
* ASS1 (116475768): argininosuccinate synthase isoform X1 [K01940; EC 6.3.4.5]
* HSP90B1 (116478026): endoplasmin [K09487]
* CALM3 (116478308): calmodulin-3 [K02183]
* MAP2K7 (116478375): dual specificity mitogen-activated protein kinase kinase 7 isoform X1 [K04431; EC 2.7.12.2]
* ICAM1 (116478438): intercellular adhesion molecule 1 [K06490]
* KEAP1 (116478449): kelch-like ECH-associated protein 1 isoform X1 [K10456]
* KLF2 (116478638): Krueppel-like factor 2 [K17845]
* PIK3R2 (116478691): phosphatidylinositol 3-kinase regulatory subunit beta [K02649]
* TRPV4 (116479398): transient receptor potential cation channel subfamily V member 4 [K04973]
* IFNG (116479646): interferon gamma [K04687]
* 116480287: ras-related C3 botulinum toxin substrate 1-like [K04392]
* SDC1 (116480360): syndecan-1 [K06257]
* AKT2 (116480683): RAC-beta serine/threonine-protein kinase [K04456; EC 2.7.11.1]
* 116481234: argininosuccinate synthase-like [K01940; EC 6.3.4.5]
* PIK3CA (116481263): phosphatidylinositol 4,5-bisphosphate 3-kinase catalytic subunit alpha isoform isoform X1 [K00922; EC 2.7.1.153]
* CALML4 (116482339): calmodulin-like protein 4 isoform X1 [K02183]
* MAP2K5 (116482344): dual specificity mitogen-activated protein kinase kinase 5 isoform X3 [K04463; EC 2.7.12.2]
* MEF2A (116482397): myocyte-specific enhancer factor 2A isoform X1 [K09260]
* SUMO3 (116482558): small ubiquitin-related modifier 3 [K12160]
* 116482881: thioredoxin [K03671]
* PIAS4 (116482948): E3 SUMO-protein ligase PIAS4 isoform X2 [K16065; EC 2.3.2.27]
* MAPK7 (116483083): mitogen-activated protein kinase 7 isoform X1 [K04464; EC 2.7.11.24]
* IL1R2 (116483129): interleukin-1 receptor type 2 isoform X2 [K04387]
* CALM2 (116483146): calmodulin-2 isoform X1 [K02183]
* IL1A (116483240): interleukin-1 alpha [K04383]
* IL1B (116483283): interleukin-1 beta [K04519]
* ACTG1 (116483336): actin, cytoplasmic 2 [K05692]
* NFKB1 (116483343): nuclear factor NF-kappa-B p105 subunit isoform X1 [K02580]
* IL1R1 (116483372): interleukin-1 receptor type 1 isoform X1 [K04386]
* SUMO2 (116483659): small ubiquitin-related modifier 2 [K12160]
* MAP2K6 (116483711): dual specificity mitogen-activated protein kinase kinase 6 isoform X1 [K04433; EC 2.7.12.2]
* RAC3 (116483790): ras-related C3 botulinum toxin substrate 3 [K07861]
* GSTO2 (116483891): glutathione S-transferase omega-2 [K00799; EC 2.5.1.18]
* GSTO1 (116483907): glutathione S-transferase omega-1 [K00799; EC 2.5.1.18]
* 116484768: argininosuccinate synthase-like [K01940; EC 6.3.4.5]
* BMP4 (116485021): bone morphogenetic protein 4 isoform X1 [K04662]
* 116485115: thioredoxin [K03671]
* CHUK (116485121): inhibitor of nuclear factor kappa-B kinase subunit alpha isoform X1 [K04467; EC 2.7.11.10]
* AKT1 (116485139): RAC-alpha serine/threonine-protein kinase isoform X1 [K04456; EC 2.7.11.1]
* HSP90AA1 (116485178): heat shock protein HSP 90-alpha isoform X1 [K04079]
* CALM1 (116485193): calmodulin-1 isoform X2 [K02183]
* NPPC (116809437): C-type natriuretic peptide [K12336]
* BMPR2 (116810431): bone morphogenetic protein receptor type-2 isoform X1 [K04671; EC 2.7.11.30]
* SUMO1 (116810438): small ubiquitin-related modifier 1 [K12160]
* ITGAV (116810565): integrin alpha-V isoform X1 [K06487]
* NFE2L2 (116810621): nuclear factor erythroid 2-related factor 2 isoform X1 [K05638]
* ACVR1 (116810778): activin receptor type-1 [K04675; EC 2.7.11.30]
* ACTB (116810841): actin, cytoplasmic 1 [K05692]
* RAC1 (116810870): ras-related C3 botulinum toxin substrate 1 [K04392]
* NOX1 (116811135): NADPH oxidase 1 [K08008]
* NCF1 (116811495): neutrophil cytosol factor 1 [K08011]
* PRKCZ (116812799): protein kinase C zeta type isoform X1 [K18952; EC 2.7.11.13]
* PIK3CD (116812889): phosphatidylinositol 4,5-bisphosphate 3-kinase catalytic subunit delta isoform isoform X1 [K00922; EC 2.7.1.153]
* SDC2 (116813446): syndecan-2 isoform X1 [K16336]
* PTK2 (116813620): focal adhesion kinase 1 isoform X1 [K05725; EC 2.7.10.2]
* CALML6 (116813883): calmodulin-like protein 6 [K02183]
* CAV1 (116814268): caveolin-1 isoform X1 [K06278]
* CAV2 (116814269): caveolin-2 isoform X1 [K12958]
* GPC1 (116814484): glypican-1 [K08107]
* NOS3 (116814534): nitric oxide synthase 3 isoform X1 [K13242; EC 1.14.13.39]

Compounds on the reference map, across all species:
Calcium cation; Tetrahydrobiopterin; Hyaluronate; Nitric oxide; Chondroitin sulfate; Superoxide; Heparan sulfate; Peroxynitrite

Name of this pathway: Fluid shear stress and atherosclerosis - Hylobates moloch (silvery gibbon)
KEGG pathway hmh05418
Class: Human Diseases > Cardiovascular disease

Shear stress represents the frictional force that the flow of blood exerts at the endothelial surface of the vessel wall and plays a central role in vascular biology and contributes to the progress of atherosclerosis. Sustained laminar flow with high shear stress upregulates expressions of endothelial cell (EC) genes and proteins that are protective against atherosclerosis. The key shear stress-induced transcription factors that govern the expression of these genes are Kruppel-like factor 2 (KLF2) and nuclear factor erythroid 2-like 2 (Nrf2). On the other hand, disturbed flow with associated reciprocating, low shear stress generally upregulates the EC genes and proteins that promote oxidative and inflammatory states in the artery wall, resulting in atherogenesis. Important transcriptional events that reflect this condition of ECs in disturbed flow include the activation of activator protein 1 (AP-1) and nuclear factor kappaB (NF-kappaB).

Related pathways:
* MAPK signaling pathway; NF-kappa B signaling pathway; PI3K-Akt signaling pathway; Apoptosis; Vascular smooth muscle contraction; Focal adhesion; Cell adhesion molecules; Leukocyte transendothelial migration
